Adenosylcobalamin biosynthesis in Brevibacillus borstelensis AK1

Class: Cofactor biosynthesis. Proteins placed by automatic annotation (unreviewed entries).

Sub-pathway: cob(II)yrinate a,c-diamide from sirohydrochlorin (anaerobic route)
Step 6 of 10: cobalt-precorrin-5B (C(1))-methyltransferase (EC 2.1.1.195). Genes: cbiD (I532_10547, M8E1R9)
  Co-precorrin-5B + S-adenosyl-L-methionine = Co-precorrin-6A + S-adenosyl-L-homocysteine [RHEA:26285]
Step 10 of 10: cobyrinate a,c-diamide synthase (glutamine-hydrolyzing) (EC 6.3.5.11). Genes: cbiA (I532_10522, M8E1R4)
  cob(II)yrinate + 2 L-glutamine + 2 ATP + 2 H2O = cob(II)yrinate a,c diamide + 2 L-glutamate + 2 ADP + 2 phosphate + 2 H(+) [RHEA:26289]

Sub-pathway: adenosylcobalamin from cob(II)yrinate a,c-diamide
Step 2 of 7: corrinoid adenosyltransferase (EC 2.5.1.17). Genes: I532_22475 (M8D2N8)
  2 cob(II)yrinate a,c diamide + reduced [electron-transfer flavoprotein] + 2 ATP = 2 adenosylcob(III)yrinate a,c-diamide + 2 triphosphate + oxidized [electron-transfer flavoprotein] + 3 H(+) [RHEA:11528]
  2 cob(II)alamin + reduced [electron-transfer flavoprotein] + 2 ATP = 2 adenosylcob(III)alamin + 2 triphosphate + oxidized [electron-transfer flavoprotein] + 3 H(+) [RHEA:28671]
Step 5 of 7: adenosylcobinamide-phosphate guanylyltransferase (EC 2.7.7.62); adenosylcobinamide kinase (EC 2.7.1.156). Genes: I532_10587 (M8DAC6)
  adenosylcob(III)inamide phosphate + GTP + H(+) = adenosylcob(III)inamide-GDP + diphosphate [RHEA:22712]
  adenosylcob(III)inamide + GTP = adenosylcob(III)inamide phosphate + GDP + H(+) [RHEA:15765]
  adenosylcob(III)inamide + ATP = adenosylcob(III)inamide phosphate + ADP + H(+) [RHEA:15769]
Step 5 of 7: adenosylcobinamide-phosphate guanylyltransferase (EC 2.7.7.62); adenosylcobinamide kinase (EC 2.7.1.156). Genes: I532_05390 (M8ED42)
  adenosylcob(III)inamide phosphate + GTP + H(+) = adenosylcob(III)inamide-GDP + diphosphate [RHEA:22712]
  adenosylcob(III)inamide + ATP = adenosylcob(III)inamide phosphate + ADP + H(+) [RHEA:15769]
  adenosylcob(III)inamide + GTP = adenosylcob(III)inamide phosphate + GDP + H(+) [RHEA:15765]
Step 7 of 7: adenosylcobinamide-GDP ribazoletransferase (EC 2.7.8.26). Genes: cobS (I532_10582, M8DI33)
  alpha-ribazole + adenosylcob(III)inamide-GDP = adenosylcob(III)alamin + GMP + H(+) [RHEA:16049]
  alpha-ribazole 5'-phosphate + adenosylcob(III)inamide-GDP = adenosylcob(III)alamin 5'-phosphate + GMP + H(+) [RHEA:23560]

Not placed at a step:
Member: threonine-phosphate decarboxylase (EC 4.1.1.81). Genes: I532_10592 (M8ECL0)
  O-phospho-L-threonine + H(+) = (R)-1-aminopropan-2-yl phosphate + CO2 [RHEA:11492]
Other members. Genes: cbiM (I532_21765, M8D2S3), I532_10537 (M8DAB8), I532_10532 (M8DI27), I532_10557 (M8DI31), I532_10552 (M8DIG1), cobD (I532_10572, M8E1S3), cbiN (I532_21770, M8E4Z8), cobQ (I532_10517, M8ECJ8), I532_10542 (M8ECK2), I532_10567 (M8ECK7)
